Protein biosynthesis > translation initiation > Pre-Initiation Complex (PIC) module > eIF2 Met-tRNA binding factor activity > eIF2-GDP recycling complex (eIF2B)
Triticum aestivum, MapMan bin assignment (PLAZA 5.0)

Identifier: 17.4.1.2.3
Parent bin: Protein biosynthesis > translation initiation > Pre-Initiation Complex (PIC) module > eIF2 Met-tRNA binding factor activity
Child terms with annotated genes: Protein biosynthesis > translation initiation > Pre-Initiation Complex (PIC) module > eIF2 Met-tRNA binding factor activity > eIF2-GDP recycling complex (eIF2B) > component eIF2B-alpha (3); Protein biosynthesis > translation initiation > Pre-Initiation Complex (PIC) module > eIF2 Met-tRNA binding factor activity > eIF2-GDP recycling complex (eIF2B) > component eIF2B-beta (3); Protein biosynthesis > translation initiation > Pre-Initiation Complex (PIC) module > eIF2 Met-tRNA binding factor activity > eIF2-GDP recycling complex (eIF2B) > component eIF2B-gamma (3); Protein biosynthesis > translation initiation > Pre-Initiation Complex (PIC) module > eIF2 Met-tRNA binding factor activity > eIF2-GDP recycling complex (eIF2B) > component eIF2B-delta (3); Protein biosynthesis > translation initiation > Pre-Initiation Complex (PIC) module > eIF2 Met-tRNA binding factor activity > eIF2-GDP recycling complex (eIF2B) > component eIF2B-epsilon (6)

Protein biosynthesis > translation initiation > Pre-Initiation Complex (PIC) module > eIF2 Met-tRNA binding factor activity > eIF2-GDP recycling complex (eIF2B) > component eIF2B-alpha (3):
- LOC123119988 (translation initiation factor eIF-2B subunit alpha)
- LOC123110971 (translation initiation factor eIF-2B subunit alpha)
- LOC123102780 (translation initiation factor eIF-2B subunit alpha)

Protein biosynthesis > translation initiation > Pre-Initiation Complex (PIC) module > eIF2 Met-tRNA binding factor activity > eIF2-GDP recycling complex (eIF2B) > component eIF2B-beta (3):
- LOC123043971 (translation initiation factor eIF-2B subunit beta)
- LOC123117906 (translation initiation factor eIF-2B subunit beta)
- LOC123180878 (translation initiation factor eIF-2B subunit beta)

Protein biosynthesis > translation initiation > Pre-Initiation Complex (PIC) module > eIF2 Met-tRNA binding factor activity > eIF2-GDP recycling complex (eIF2B) > component eIF2B-gamma (3):
LOC123147729, LOC123155979, LOC123164680

Protein biosynthesis > translation initiation > Pre-Initiation Complex (PIC) module > eIF2 Met-tRNA binding factor activity > eIF2-GDP recycling complex (eIF2B) > component eIF2B-delta (3):
LOC123104908, LOC123113197, LOC123122720

Protein biosynthesis > translation initiation > Pre-Initiation Complex (PIC) module > eIF2 Met-tRNA binding factor activity > eIF2-GDP recycling complex (eIF2B) > component eIF2B-epsilon (6):
- LOC123128928 (translation initiation factor eIF-2B subunit epsilon)
- LOC123119646 (translation initiation factor eIF-2B subunit epsilon)
- LOC123102447 (translation initiation factor eIF-2B subunit epsilon)
- LOC123139590 (translation initiation factor eIF-2B subunit epsilon)
- LOC123146083 (translation initiation factor eIF-2B subunit epsilon)
- LOC123110623 (translation initiation factor eIF-2B subunit epsilon)
